NAD(+) biosynthesis in Qipengyuania nanhaisediminis

Class: Cofactor biosynthesis. Proteins placed by automatic annotation (unreviewed entries).

Sub-pathway: iminoaspartate from L-aspartate (oxidase route)
Step 1 of 1: L-aspartate oxidase (EC 1.4.3.16). Genes: SAMN04488060_0353 (A0A1I5KMN9)
  L-aspartate + O2 = iminosuccinate + H2O2 [RHEA:25876]

Sub-pathway: quinolinate from L-kynurenine
Step 2 of 3: kynureninase (EC 3.7.1.3). Genes: kynU (SAMN04488060_0723, A0A1I5L3M3)
  L-kynurenine + H2O = anthranilate + L-alanine + H(+) [RHEA:16813]
  3-hydroxy-L-kynurenine + H2O = 3-hydroxyanthranilate + L-alanine + H(+) [RHEA:25143]

Sub-pathway: quinolinate from iminoaspartate
Step 1 of 1: quinolinate synthase (EC 2.5.1.72). Genes: nadA (SAMN04488060_1059, A0A1I5LKP4)
  iminosuccinate + dihydroxyacetone phosphate = quinolinate + phosphate + 2 H2O + H(+) [RHEA:25888]

Sub-pathway: nicotinate D-ribonucleotide from quinolinate
Step 1 of 1: nicotinate-nucleotide diphosphorylase (carboxylating) (EC 2.4.2.19). Genes: SAMN04488060_0479 (A0A1I5KRU6)
  nicotinate beta-D-ribonucleotide + CO2 + diphosphate = quinolinate + 5-phospho-alpha-D-ribose 1-diphosphate + 2 H(+) [RHEA:12733]

Sub-pathway: deamido-NAD(+) from nicotinate D-ribonucleotide
Step 1 of 1: nicotinate-nucleotide adenylyltransferase (EC 2.7.7.18). Genes: nadD (SAMN04488060_0590, A0A1I5KXG4)
  nicotinate beta-D-ribonucleotide + ATP + H(+) = deamido-NAD(+) + diphosphate [RHEA:22860]

Sub-pathway: NAD(+) from deamido-NAD(+) (L-Gln route)
Step 1 of 1: NAD(+) synthase (glutamine-hydrolyzing) (EC 6.3.5.1). Genes: nadE (SAMN04488060_1294, A0A1I5ME53)
  deamido-NAD(+) + L-glutamine + ATP + H2O = L-glutamate + AMP + diphosphate + NAD(+) + H(+) [RHEA:24384]
